A KEGG organism pathway
Organism: Loxodonta africana (African savanna elephant) (Eukaryotes > Animals > Mammals > Proboscidea)
The steps and any description are KEGG's general ones. This genome's genes are matched to them by orthology.

[Interactions and regulation (reference wiring, genes placed by orthology)]
* PTH activates PTH1R.
* PTH1R activates 100655206 [GNAS]/100669226 [GNAS].
* 100655206 [GNAS]/100669226 [GNAS] activates ADCY6/ADCY9.
* ADCY6/ADCY9 activates 3',5'-Cyclic AMP.
* 3',5'-Cyclic AMP activates PRKACB/PRKACA.
* PRKACB/PRKACA activates TRPV5 by phosphorylation.
* Calcitriol binds VDR.
* VDR induces expression of TRPV5, CALB1 and SLC8A1/SLC8A2/SLC8A3.
* Estradiol-17beta binds ESR1.
* ESR1 induces expression of TRPV5, CALB1, ATP2B2 group (ATP2B2, ATP2B4, ATP2B3, ATP2B1) and SLC8A1/SLC8A2/SLC8A3.
* RAB11A binds TRPV5.
* TRPV5 binds RAB11A.
* KL activates ATP1A1 group (ATP1A1, ATP1A3, ATP1A2, ATP1B3, ATP1B4, ATP1B2, ATP1B1, FXYD2, 100667801 [ATP1A]).
* ATP1A1 group indirectly activates SLC8A1/SLC8A2/SLC8A3.
* KLK1/111749208 [KLK1_2] activates BDKRB2.
* BDKRB2 activates GNAQ.
* GNAQ activates PLCB3 group (PLCB3, PLCB2, PLCB4, PLCB1).
* PLCB3 group activates Diacylglycerol.
* Diacylglycerol activates PRKCA/PRKCB/PRKCG.
* PRKCA/PRKCB/PRKCG activates TRPV5 by phosphorylation.
* KL activates TRPV5.
* Calcium cation binds CALB1.
* Calcium cation dissociates from CALB1.

[Genes]
* KLK1 (104845473): kallikrein-1-like [K01325; EC 3.4.21.35]
* 111749208: kallikrein-1-like [K01325; EC 3.4.21.35]
* DNM1 (100655058): dynamin-1 isoform X1 [K01528; EC 3.6.5.5]
* FXYD2 (111752838): sodium/potassium-transporting ATPase subunit gamma [K01538]
* ATP1A1 (100661428): sodium/potassium-transporting ATPase subunit alpha-1 [K01539; EC 7.2.2.13]
* 100667801: sodium/potassium-transporting ATPase subunit alpha-4 [K01539; EC 7.2.2.13]
* ATP1A3 (100668326): LOW QUALITY PROTEIN: sodium/potassium-transporting ATPase subunit alpha-3 [K01539; EC 7.2.2.13]
* ATP1A2 (100674070): sodium/potassium-transporting ATPase subunit alpha-2 [K01539; EC 7.2.2.13]
* ATP1B3 (100655666): sodium/potassium-transporting ATPase subunit beta-3 [K01540]
* ATP1B4 (100660792): protein ATP1B4 isoform X2 [K01540]
* ATP1B2 (100668753): sodium/potassium-transporting ATPase subunit beta-2 [K01540]
* ATP1B1 (100676526): sodium/potassium-transporting ATPase subunit beta-1 [K01540]
* PRKCA (100665537): protein kinase C alpha type isoform X1 [K02677; EC 2.7.11.13]
* BDKRB2 (100666730): B2 bradykinin receptor [K03916]
* PRKACB (100656966): cAMP-dependent protein kinase catalytic subunit beta isoform X1 [K04345; EC 2.7.11.11]
* PRKACA (100674245): cAMP-dependent protein kinase catalytic subunit alpha [K04345; EC 2.7.11.11]
* PTH1R (100656495): parathyroid hormone/parathyroid hormone-related peptide receptor isoform X1 [K04585]
* 100655206: guanine nucleotide-binding protein G(s) subunit alpha isoform X1 [K04632]
* 100669226: neuroendocrine secretory protein 55-like [K04632]
* GNAQ (100656672): guanine nucleotide-binding protein G(q) subunit alpha isoform X1 [K04634]
* CLTA (100655060): clathrin light chain A isoform X1 [K04644]
* CLTB (100670478): LOW QUALITY PROTEIN: clathrin light chain B [K04645]
* CLTCL1 (100654462): LOW QUALITY PROTEIN: clathrin heavy chain 2 [K04646]
* CLTC (100655658): clathrin heavy chain 1 [K04646]
* TRPV5 (100669535): transient receptor potential cation channel subfamily V member 5 [K04974]
* PTH (100674622): parathyroid hormone [K05261]
* SLC8A1 (100658790): sodium/calcium exchanger 1 isoform X2 [K05849]
* SLC8A2 (100661888): sodium/calcium exchanger 2 [K05849]
* SLC8A3 (100666349): sodium/calcium exchanger 3 [K05849]
* ATP2B2 (100655542): plasma membrane calcium-transporting ATPase 2 [K05850; EC 7.2.2.10]
* ATP2B4 (100656297): plasma membrane calcium-transporting ATPase 4 isoform X1 [K05850; EC 7.2.2.10]
* ATP2B3 (100656362): plasma membrane calcium-transporting ATPase 3 [K05850; EC 7.2.2.10]
* ATP2B1 (100656553): plasma membrane calcium-transporting ATPase 1 isoform X1 [K05850; EC 7.2.2.10]
* PLCB3 (100663829): 1-phosphatidylinositol 4,5-bisphosphate phosphodiesterase beta-3 isoform X1 [K05858; EC 3.1.4.11]
* PLCB2 (100668575): LOW QUALITY PROTEIN: 1-phosphatidylinositol 4,5-bisphosphate phosphodiesterase beta-2 [K05858; EC 3.1.4.11]
* PLCB4 (100670617): 1-phosphatidylinositol 4,5-bisphosphate phosphodiesterase beta-4 isoform X3 [K05858; EC 3.1.4.11]
* PLCB1 (100672435): LOW QUALITY PROTEIN: 1-phosphatidylinositol 4,5-bisphosphate phosphodiesterase beta-1 [K05858; EC 3.1.4.11]
* RAB11A (100676260): ras-related protein Rab-11A [K07904]
* ADCY6 (100653532): adenylate cyclase type 6 isoform X1 [K08046; EC 4.6.1.1]
* ADCY9 (100663448): LOW QUALITY PROTEIN: adenylate cyclase type 9 [K08049; EC 4.6.1.1]
* VDR (100675066): vitamin D3 receptor isoform X2 [K08539]
* ESR1 (100677316): estrogen receptor [K08550]
* AP2A1 (100666433): AP-2 complex subunit alpha-1 [K11824]
* AP2A2 (100672303): AP-2 complex subunit alpha-2 isoform X1 [K11824]
* AP2B1 (100671481): AP-2 complex subunit beta isoform X1 [K11825]
* AP2M1 (100673877): AP-2 complex subunit mu isoform X1 [K11826]
* AP2S1 (100659317): AP-2 complex subunit sigma [K11827]
* KL (100669095): klotho [K14756; EC 3.2.1.31]
* CALB1 (100664072): calbindin [K14757]
* PRKCB (100672078): LOW QUALITY PROTEIN: protein kinase C beta type [K19662; EC 2.7.11.13]
* PRKCG (100671733): LOW QUALITY PROTEIN: protein kinase C gamma type [K19663; EC 2.7.11.13]
* DNM2 (100660783): LOW QUALITY PROTEIN: dynamin-2 [K23484; EC 3.6.5.5]

Name of this pathway: Endocrine and other factor-regulated calcium reabsorption - Loxodonta africana (African savanna elephant)
KEGG pathway lav04961
Class: Organismal Systems > Excretory system

Calcium (Ca2+) is essential for numerous physiological functions including intracellular signalling processes, neuronal excitability, muscle contraction and bone formation. Therefore, its homeostasis is finely maintained through the coordination of intestinal absorption, renal reabsorption, and bone resorption. In kidney, the late part of the distal convoluted tubule (DCT) and the connecting tubule (CNT) are the site of active Ca2+ transport and precisely regulate Ca2+ reabsorption. Following Ca2+ entry through TRPV5, Ca2+ bound to calbindin-D28K diffuses to the basolateral side, where it is extruded into the blood compartment through NCX1 and to a lesser extent PMCA1b. In the urinary compartment, both klotho and tissue kallikrein (TK) increase the apical abundance of TRPV5. In the blood compartment, PTH, 1,25(OH)2D3 and estrogen increase the transcription and protein expression of the luminal Ca2+ channels, calbindins, and the extrusion systems.
